# Aminoacyl-tRNA biosynthesis - Candidatus Phytoplasma fraxini
KEGG pathway pfra00970
Organism: Candidatus Phytoplasma fraxini (Prokaryotes > Bacteria > Mycoplasmatota > Phytoplasma)
Derived from the reference map by orthology, which does not show that the pathway is active here.
Only part of this genome's gene assignments is listed here.
Class: Genetic Information Processing > Translation

## Reactions
  L-Arginine => L-Arginyl-tRNA(Arg). ATP + L-Arginine + tRNA(Arg) <=> AMP + Diphosphate + L-Arginyl-tRNA(Arg) (R03646, EC 6.1.1.19). Catalysed by arginyl-tRNA synthetase: AshY1_00150.
  L-Methionine => L-Methionyl-tRNA. ATP + L-Methionine + tRNA(Met) <=> AMP + Diphosphate + L-Methionyl-tRNA (R03659, EC 6.1.1.10). Catalysed by methionyl-tRNA synthetase: AshY1_00640.

## Other genes on the map
  AshY1_03040: tRNA-Phe [K14231]
  AshY1_05180: tRNA-Tyr [K14236]
